Organism: Nocardia mexicana. Proteins placed by automatic annotation (unreviewed entries).

Other members. Genes: pafA (DFR68_105394, A0A370H4E4)

Pathway: protein pupylation (protein modification) in Nocardia mexicana.
